AGORA2 Curtobacterium flaccumfaciens MEB126: Tryptophan metabolism
Organism: Curtobacterium flaccumfaciens MEB126
9 reactions and 8 genes.

1. Acetyl Coenzyme A C-Acetyltransferase, EC 2.3.1.9
   2 Acetyl-CoA <=> Acetoacetyl-CoA + Coenzyme A  (cytosol)
   Genes: Curtobacterium_flaccumfaciens_MEB126__.RAST.CDS.1656

2. anthranilate synthase, EC 4.1.3.27
   chorismate + L-glutamine => anthranilate + L-glutamate + proton + Pyruvate  (cytosol)
   Genes: Curtobacterium_flaccumfaciens_MEB126__.RAST.CDS.1997 and Curtobacterium_flaccumfaciens_MEB126__.RAST.CDS.2219

3. anthranilate phosphoribosyltransferase, EC 2.4.2.18
   anthranilate + 5-Phospho-alpha-D-ribose 1-diphosphate => Diphosphate + N-(5-Phospho-D-ribosyl)anthranilate  (cytosol)
   Genes: Curtobacterium_flaccumfaciens_MEB126__.RAST.CDS.1842

4. phosphoribosylanthranilate isomerase, EC 5.3.1.24
   N-(5-Phospho-D-ribosyl)anthranilate <=> 1-(2-Carboxyphenylamino)-1-deoxy-D-ribulose 5-phosphate  (cytosol)
   Genes: Curtobacterium_flaccumfaciens_MEB126__.RAST.CDS.602

5. indole-3-glycerol-phosphate synthase, EC 4.1.1.48
   1-(2-Carboxyphenylamino)-1-deoxy-D-ribulose 5-phosphate + proton => C-(3-Indolyl)-glycerol 3-phosphate + Carbon dioxide + Water  (cytosol)
   Genes: Curtobacterium_flaccumfaciens_MEB126__.RAST.CDS.2216

6. tryptophan synthase (indoleglycerol phosphate), EC 4.2.1.20
   C-(3-Indolyl)-glycerol 3-phosphate + L-serine => Glyceraldehyde 3-phosphate + Water + L-tryptophan  (cytosol)
   Genes: Curtobacterium_flaccumfaciens_MEB126__.RAST.CDS.2214 and Curtobacterium_flaccumfaciens_MEB126__.RAST.CDS.2215

7. (1S,2R)-1-C-(indol-3-yl)glycerol 3-phosphate, EC 4.2.1.20
   C-(3-Indolyl)-glycerol 3-phosphate <=> Glyceraldehyde 3-phosphate + Indole  (cytosol)
   Genes: Curtobacterium_flaccumfaciens_MEB126__.RAST.CDS.2214 and Curtobacterium_flaccumfaciens_MEB126__.RAST.CDS.2215

8. tryptophan synthase (indole), EC 4.2.1.122, 4.2.1.20
   Indole + L-serine => Water + L-tryptophan  (cytosol)
   Genes: Curtobacterium_flaccumfaciens_MEB126__.RAST.CDS.2215 and Curtobacterium_flaccumfaciens_MEB126__.RAST.CDS.2214

9. anthranilate synthase 2, EC 4.1.3.27
   chorismate + Ammonium => anthranilate + Water + proton + Pyruvate  (cytosol)
   Genes: Curtobacterium_flaccumfaciens_MEB126__.RAST.CDS.1997 and Curtobacterium_flaccumfaciens_MEB126__.RAST.CDS.2219